Pathway: Glycosphingolipid biosynthesis - lacto and neolacto series - Athalia rosae (coleseed sawfly)
KEGG pathway aroa00601
Organism: Athalia rosae (coleseed sawfly) (Eukaryotes > Animals > Insects > Hymenoptera)
The steps and any description are KEGG's general ones. This genome's genes are matched to them by orthology.
Class: Metabolism > Glycan biosynthesis and metabolism

## Reactions
  Lc4Cer => IV2Fuc-Lc4Cer. GDP-L-fucose + Lc4Cer <=> GDP + IV2Fuc-Lc4Cer (R06156, EC 2.4.1.69). Catalysed by galactoside 2-L-fucosyltransferase 1/2: 105690947.
  (Gal)3 (Glc)1 (GlcNAc)1 (Cer)1 => Type IB glycolipid. GDP-L-fucose + G00038 <=> GDP + Type IB glycolipid (R06170, EC 2.4.1.69). Catalysed by galactoside 2-L-fucosyltransferase 1/2: 105690947.
  nLc6Cer => VI2Fuc-nLc6. GDP-L-fucose + nLc6Cer <=> GDP + VI2Fuc-nLc6 (R06035, EC 2.4.1.69). Catalysed by galactoside 2-L-fucosyltransferase 1/2: 105690947.
  IV3Gala-nLc4-Cer => Type II B antigen. GDP-L-fucose + IV3Gala-nLc4-Cer <=> GDP + Type II B antigen (R06027, EC 2.4.1.-). Catalysed by galactoside 2-L-fucosyltransferase 1/2: 105690947.
  Paragloboside => IV2Fuc-nLc4Cer. GDP-L-fucose + Paragloboside <=> GDP + IV2Fuc-nLc4Cer (R06024, EC 2.4.1.69). Catalysed by galactoside 2-L-fucosyltransferase 1/2: 105690947.
  Paragloboside => IV4Gala-nLc4-Cer. UDP-D-galactose + Paragloboside <=> UDP + IV4Gala-nLc4-Cer (R11375, EC 2.4.1.228). Catalysed by lactosylceramide 4-alpha-galactosyltransferase: 105685311.
  Gal-TypeIIA glycolipid => Type IIIH glycolipid. GDP-L-fucose + Gal-TypeIIA glycolipid <=> GDP + Type IIIH glycolipid (R06031, EC 2.4.1.69). Catalysed by galactoside 2-L-fucosyltransferase 1/2: 105690947.
  (Gal)4 (GalNAc)1 (Glc)1 (GlcNAc)2 (LFuc)1 (Cer)1 => (Gal)4 (GalNAc)1 (Glc)1 (GlcNAc)2 (LFuc)2 (Cer)1. GDP-L-fucose + G00073 <=> GDP + G00074 (R06041, EC 2.4.1.69). Catalysed by galactoside 2-L-fucosyltransferase 1/2: 105690947.
  GDP-L-fucose + iso-nLc8Cer <=> GDP + Monofucosyllactoisooctaosylceramide (R06085, EC 2.4.1.69). Catalysed by galactoside 2-L-fucosyltransferase 1/2: 105690947.
  GDP-L-fucose + Monofucosyllactoisooctaosylceramide <=> GDP + G00079 (R06086, EC 2.4.1.69). Catalysed by galactoside 2-L-fucosyltransferase 1/2: 105690947.
  GDP-L-fucose + iso-nLc8Cer <=> GDP + Monofucosyllactoisooctaosylceramide (R06089, EC 2.4.1.69). Catalysed by galactoside 2-L-fucosyltransferase 1/2: 105690947.
  GDP-L-fucose + Monofucosyllactoisooctaosylceramide <=> GDP + G00079 (R06090, EC 2.4.1.69). Catalysed by galactoside 2-L-fucosyltransferase 1/2: 105690947.
